Pathway: Lipoic acid metabolism - Providencia vermicola
KEGG pathway pvc00785
Organism: Providencia vermicola (Prokaryotes > Bacteria > Enterobacteria > Providencia)
Genes are placed on KEGG's reference pathway by orthology. The organism may not use every step.
Class: Metabolism > Metabolism of cofactors and vitamins

[Pyruvate oxidation, pyruvate => acetyl-CoA (module M00307, complete in this genome)]
Step 1: Pyruvate + Thiamin diphosphate => 2-(alpha-Hydroxyethyl)thiamine diphosphate. Pyruvate + Thiamin diphosphate <=> 2-(alpha-Hydroxyethyl)thiamine diphosphate + CO2 (R00014, EC 1.2.4.1). Catalysed by pyruvate dehydrogenase E1 component: aceE (G3341_06090).
Step 2: 2-(alpha-Hydroxyethyl)thiamine diphosphate + Enzyme N6-(lipoyl)lysine <=> [Dihydrolipoyllysine-residue acetyltransferase] S-acetyldihydrolipoyllysine + Thiamin diphosphate (R03270, EC 1.2.4.1). Catalysed by pyruvate dehydrogenase E1 component: aceE.
Step 3: [Dihydrolipoyllysine-residue acetyltransferase] S-acetyldihydrolipoyllysine => Acetyl-CoA + Enzyme N6-(dihydrolipoyl)lysine. Acetyl-CoA + Enzyme N6-(dihydrolipoyl)lysine <=> CoA + [Dihydrolipoyllysine-residue acetyltransferase] S-acetyldihydrolipoyllysine (R02569, EC 2.3.1.12). Catalysed by pyruvate dehydrogenase E2 component (dihydrolipoyllysine-residue acetyltransferase): aceF (G3341_06095).
* Alternative to steps 1-3: Pyruvate => Acetyl-CoA. Pyruvate + CoA + NAD+ <=> Acetyl-CoA + CO2 + NADH + H+ (R00209, EC 1.2.1.104). Catalysed by pyruvate dehydrogenase E1 component: aceE; dihydrolipoyl dehydrogenase: lpdA (G3341_06100); pyruvate dehydrogenase E2 component (dihydrolipoyllysine-residue acetyltransferase): aceF.
Step 4: Enzyme N6-(dihydrolipoyl)lysine <=> Enzyme N6-(lipoyl)lysine. Enzyme N6-(dihydrolipoyl)lysine + NAD+ <=> Enzyme N6-(lipoyl)lysine + NADH + H+ (R07618, EC 1.8.1.4). Catalysed by dihydrolipoyl dehydrogenase: lpdA.

[Lipoic acid biosynthesis, plants and bacteria, octanoyl-ACP => dihydrolipoyl-E2/H (module M00881, complete in this genome)]
Step 1: Octanoyl-[acp] => [Lipoyl-carrier protein E2]-N6-octanoyl-L-lysine. Octanoyl-[acp] + Lipoyl-carrier protein E2 <=> [Lipoyl-carrier protein E2]-N6-octanoyl-L-lysine + Acyl-carrier protein (R12427, EC 2.3.1.181). Catalysed by lipoyl(octanoyl) transferase: lipB (G3341_15305).
Step 2: [Lipoyl-carrier protein E2]-N6-octanoyl-L-lysine => Enzyme N6-(dihydrolipoyl)lysine. [Lipoyl-carrier protein E2]-N6-octanoyl-L-lysine + [Fe-S] cluster scaffold protein carrying a [4Fe-4S]2+ cluster + 2 S-Adenosyl-L-methionine + 2 Reduced [2Fe-2S] ferredoxin + 8 H+ <=> Enzyme N6-(dihydrolipoyl)lysine + [Fe-S] cluster scaffold protein + 2 Hydrogen sulfide + 4 Fe2+ + 2 L-Methionine + 2 5'-Deoxyadenosine + 2 Oxidized [2Fe-2S] ferredoxin (R12423, EC 2.8.1.8). Catalysed by lipoyl synthase: lipA (G3341_15310).
Step 3: From the substrate of step 1: Octanoyl-[acp] => [Glycine cleavage system H]-N6-octanoyl-L-lysine. Octanoyl-[acp] + Glycine cleavage system H <=> [Glycine cleavage system H]-N6-octanoyl-L-lysine + Acyl-carrier protein (R12428, EC 2.3.1.181). Catalysed by lipoyl(octanoyl) transferase: lipB.
Step 4: [Glycine cleavage system H]-N6-octanoyl-L-lysine => Dihydrolipoylprotein. [Glycine cleavage system H]-N6-octanoyl-L-lysine + [Fe-S] cluster scaffold protein carrying a [4Fe-4S]2+ cluster + 2 S-Adenosyl-L-methionine + 2 Reduced [2Fe-2S] ferredoxin + 8 H+ <=> Dihydrolipoylprotein + [Fe-S] cluster scaffold protein + 2 Hydrogen sulfide + 4 Fe2+ + 2 L-Methionine + 2 5'-Deoxyadenosine + 2 Oxidized [2Fe-2S] ferredoxin (R12424, EC 2.8.1.8). Catalysed by lipoyl synthase: lipA.

[Glycine cleavage system (module M00621, complete in this genome)]
Step 1: Glycine + Lipoylprotein <=> [Protein]-S8-aminomethyldihydrolipoyllysine + CO2 (R03425, EC 1.4.4.2). Catalysed by glycine cleavage system P protein (glycine dehydrogenase): gcvP (G3341_06235).
Step 2: [Protein]-S8-aminomethyldihydrolipoyllysine + Tetrahydrofolate <=> Dihydrolipoylprotein + 5,10-Methylenetetrahydrofolate + Ammonia (R04125, EC 2.1.2.10). Catalysed by glycine cleavage system T protein (aminomethyltransferase): gcvT (G3341_06225).
Step 3: Dihydrolipoylprotein <=> Lipoylprotein. Dihydrolipoylprotein + NAD+ <=> Lipoylprotein + NADH + H+ (R03815, EC 1.8.1.4). Catalysed by dihydrolipoyl dehydrogenase: lpdA.
Step 4: From the substrate of step 2: Glycine + Tetrahydrofolate => Ammonia + 5,10-Methylenetetrahydrofolate. Glycine + Tetrahydrofolate + NAD+ <=> 5,10-Methylenetetrahydrofolate + Ammonia + CO2 + NADH + H+ (R01221, EC 1.4.1.27). Catalysed by glycine cleavage system P protein (glycine dehydrogenase): gcvP; dihydrolipoyl dehydrogenase: lpdA; glycine cleavage system T protein (aminomethyltransferase): gcvT; glycine cleavage system H protein: gcvH (G3341_06230).

[Further reactions]
* 2-Oxoglutarate + Thiamin diphosphate => 3-Carboxy-1-hydroxypropyl-ThPP. 2-Oxoglutarate + Thiamin diphosphate <=> 3-Carboxy-1-hydroxypropyl-ThPP + CO2 (R00621, EC 1.2.4.2). Catalysed by 2-oxoglutarate dehydrogenase E1 component: sucA (G3341_14980).
* 3-Carboxy-1-hydroxypropyl-ThPP + Enzyme N6-(lipoyl)lysine <=> [Dihydrolipoyllysine-residue succinyltransferase] S-succinyldihydrolipoyllysine + Thiamin diphosphate (R03316, EC 1.2.4.2). Catalysed by 2-oxoglutarate dehydrogenase E1 component: sucA.
* [Dihydrolipoyllysine-residue succinyltransferase] S-glutaryldihydrolipoyllysine => Enzyme N6-(dihydrolipoyl)lysine + Glutaryl-CoA. Glutaryl-CoA + Enzyme N6-(dihydrolipoyl)lysine <=> CoA + [Dihydrolipoyllysine-residue succinyltransferase] S-glutaryldihydrolipoyllysine (R02571, EC 2.3.1.61). Catalysed by 2-oxoglutarate dehydrogenase E2 component (dihydrolipoamide succinyltransferase): odhB (G3341_14975).
* [Dihydrolipoyllysine-residue succinyltransferase] S-succinyldihydrolipoyllysine => Succinyl-CoA + Enzyme N6-(dihydrolipoyl)lysine. Succinyl-CoA + Enzyme N6-(dihydrolipoyl)lysine <=> CoA + [Dihydrolipoyllysine-residue succinyltransferase] S-succinyldihydrolipoyllysine (R02570, EC 2.3.1.61). Catalysed by 2-oxoglutarate dehydrogenase E2 component (dihydrolipoamide succinyltransferase): odhB.
* (R)-Lipoate => Lipoyl-AMP. ATP + (R)-Lipoate <=> Diphosphate + Lipoyl-AMP (R07770, EC 6.3.1.20). Catalysed by lipoate---protein ligase: G3341_11905.
* Octanoic acid => [Lipoyl-carrier protein E2]-N6-octanoyl-L-lysine. ATP + Octanoic acid + Lipoyl-carrier protein E2 <=> [Lipoyl-carrier protein E2]-N6-octanoyl-L-lysine + AMP + Diphosphate (R12429, EC 6.3.1.20). Catalysed by lipoate---protein ligase: G3341_11905.
* (R)-Lipoate => Lipoylprotein. ATP + (R)-Lipoate + Glycine cleavage system H <=> Lipoylprotein + AMP + Diphosphate (R12433, EC 6.3.1.20). Catalysed by lipoate---protein ligase: G3341_11905.
* Dihydrolipoate => Dihydrolipoyl-AMP. ATP + Dihydrolipoate <=> Dihydrolipoyl-AMP + Diphosphate (R12434). Catalysed by lipoate---protein ligase: G3341_11905.
* (R)-Lipoate => Enzyme N6-(lipoyl)lysine. ATP + (R)-Lipoate + Lipoyl-carrier protein E2 <=> Enzyme N6-(lipoyl)lysine + AMP + Diphosphate (R12449, EC 6.3.1.20). Catalysed by lipoate---protein ligase: G3341_11905.

[Modules complete in this genome]
* Glycine cleavage system (M00621)
* Pyruvate oxidation, pyruvate => acetyl-CoA (M00307)
* Lipoic acid biosynthesis, plants and bacteria, octanoyl-ACP => dihydrolipoyl-E2/H (M00881)
